# Protein modification > phosphorylation > TKL protein kinase superfamily > protein kinase (Extensin)

Organism: Ananas comosus
Source: MapMan bin assignment (PLAZA 5.0)

Genes assigned to this bin (7):
Aco018574, LOC109723669, Aco010158, LOC109727582, Aco006364, Aco010011, LOC109716342

Identifier: 18.4.1.18
Parent bin: Protein modification > phosphorylation > TKL protein kinase superfamily
